Glycogen biosynthesis in Anaerotalea alkaliphila

Class: Glycan biosynthesis. Proteins placed by automatic annotation (unreviewed entries).

Member: glucose-1-phosphate adenylyltransferase (EC 2.7.7.27). Genes: glgC (GXN74_01135, A0A7X5HTH2), glgC (GXN74_03120, A0A7X5HU74)
  alpha-D-glucose 1-phosphate + ATP + H(+) = ADP-alpha-D-glucose + diphosphate [RHEA:12120]
Member: starch synthase (EC 2.4.1.21). Genes: glgA (GXN74_09935, A0A7X5KMP7)
  [(1->4)-alpha-D-glucosyl](n) + ADP-alpha-D-glucose = [(1->4)-alpha-D-glucosyl](n+1) + ADP + H(+) [RHEA:18189]
Other members. Genes: glgB (GXN74_04055, A0A7X5HUH5)
